# Glycine, serine and threonine metabolism - Pseudoalteromonas piscicida
KEGG pathway ppis00260
Organism: Pseudoalteromonas piscicida (Prokaryotes > Bacteria > other Gammaproteobacteria > Pseudoalteromonas)
Derived from the reference map by orthology, which does not show that the pathway is active here.
Class: Metabolism > Amino acid metabolism

Serine is derived from 3-phospho-D-glycerate, an intermediate of glycolysis, and glycine is derived from serine. Threonine is an essential amino acid, which animals cannot synthesize. In bacteria and plants, threonine is derived from aspartate.

## Threonine biosynthesis, aspartate => homoserine => threonine (module M00018, complete in this genome)
1. L-Aspartate => 4-Phospho-L-aspartate. ATP + L-Aspartate <=> ADP + 4-Phospho-L-aspartate (R00480, EC 2.7.2.4). Catalysed by aspartate kinase: B1L02_04010, B1L02_09490; bifunctional aspartokinase / homoserine dehydrogenase 1: B1L02_03530, B1L02_23375; bifunctional aspartokinase / homoserine dehydrogenase 2: B1L02_15595.
2. 4-Phospho-L-aspartate => L-Aspartate 4-semialdehyde. L-Aspartate 4-semialdehyde + Orthophosphate + NADP+ <=> 4-Phospho-L-aspartate + NADPH + H+ (R02291, EC 1.2.1.11). Catalysed by aspartate-semialdehyde dehydrogenase: B1L02_11360, asd (B1L02_20600).
3. L-Aspartate 4-semialdehyde <=> L-Homoserine. L-Homoserine + NAD+ <=> L-Aspartate 4-semialdehyde + NADH + H+ (R01773, EC 1.1.1.3). Catalysed by bifunctional aspartokinase / homoserine dehydrogenase 1: B1L02_03530, B1L02_23375; bifunctional aspartokinase / homoserine dehydrogenase 2: B1L02_15595. Alternatively: L-Homoserine + NADP+ <=> L-Aspartate 4-semialdehyde + NADPH + H+ (R01775, EC 1.1.1.3). Catalysed by bifunctional aspartokinase / homoserine dehydrogenase 1: B1L02_03530, B1L02_23375; bifunctional aspartokinase / homoserine dehydrogenase 2: B1L02_15595.
4. L-Homoserine => O-Phospho-L-homoserine. ATP + L-Homoserine <=> ADP + O-Phospho-L-homoserine (R01771, EC 2.7.1.39). Catalysed by homoserine kinase: B1L02_03535.
5. O-Phospho-L-homoserine => L-Threonine. O-Phospho-L-homoserine + H2O <=> L-Threonine + Orthophosphate (R01466, EC 4.2.3.1). Catalysed by threonine synthase: B1L02_03540.

## Serine biosynthesis, glycerate-3P => serine (module M00020, complete in this genome)
1. 3-Phospho-D-glycerate <=> 3-Phosphonooxypyruvate. 3-Phospho-D-glycerate + NAD+ <=> 3-Phosphonooxypyruvate + NADH + H+ (R01513, EC 1.1.1.95). Catalysed by D-3-phosphoglycerate dehydrogenase / 2-oxoglutarate reductase: B1L02_03240.
2. 3-Phosphonooxypyruvate <=> O-Phospho-L-serine. O-Phospho-L-serine + 2-Oxoglutarate <=> 3-Phosphonooxypyruvate + L-Glutamate (R04173, EC 2.6.1.52). Catalysed by phosphoserine aminotransferase: B1L02_07975.
3. O-Phospho-L-serine => L-Serine. O-Phospho-L-serine + H2O <=> L-Serine + Orthophosphate (R00582, EC 3.1.3.3). Catalysed by phosphoserine phosphatase: serB (B1L02_13645).

## Betaine biosynthesis, choline => betaine (module M00555, complete in this genome)
1. Choline => Betaine aldehyde. Choline + Acceptor <=> Betaine aldehyde + Reduced acceptor (R01025, EC 1.1.99.1). Catalysed by choline dehydrogenase: betA (B1L02_20860).
2. Betaine aldehyde => Betaine. Betaine aldehyde + NAD+ + H2O <=> Betaine + NADH + 2 H+ (R02565, EC 1.2.1.8). Catalysed by betaine-aldehyde dehydrogenase: B1L02_20855. Alternatively: Betaine aldehyde + NADP+ + H2O <=> Betaine + NADPH + 2 H+ (R02566, EC 1.2.1.8). Catalysed by betaine-aldehyde dehydrogenase: B1L02_20855.

## Glycine cleavage system (module M00621, complete in this genome)
1. Glycine + Lipoylprotein <=> [Protein]-S8-aminomethyldihydrolipoyllysine + CO2 (R03425, EC 1.4.4.2). Catalysed by glycine cleavage system P protein (glycine dehydrogenase): B1L02_13100.
2. [Protein]-S8-aminomethyldihydrolipoyllysine + Tetrahydrofolate <=> Dihydrolipoylprotein + 5,10-Methylenetetrahydrofolate + Ammonia (R04125, EC 2.1.2.10). Catalysed by glycine cleavage system T protein (aminomethyltransferase): gcvT (B1L02_13110).
3. Dihydrolipoylprotein => Lipoylprotein. Dihydrolipoylprotein + NAD+ <=> Lipoylprotein + NADH + H+ (R03815, EC 1.8.1.4). Catalysed by dihydrolipoyl dehydrogenase: lpdA (B1L02_13575), B1L02_21230.
4. From the substrate of step 2: Glycine + Tetrahydrofolate => Ammonia + 5,10-Methylenetetrahydrofolate. Glycine + Tetrahydrofolate + NAD+ <=> 5,10-Methylenetetrahydrofolate + Ammonia + CO2 + NADH + H+ (R01221, EC 1.4.1.27). Catalysed by glycine cleavage system P protein (glycine dehydrogenase): B1L02_13100; dihydrolipoyl dehydrogenase: lpdA, B1L02_21230; glycine cleavage system T protein (aminomethyltransferase): gcvT; glycine cleavage system H protein: gcvH (B1L02_13105).

## Further reactions
* L-Aspartate 4-semialdehyde => L-2,4-Diaminobutanoate. L-Glutamate + L-Aspartate 4-semialdehyde <=> 2-Oxoglutarate + L-2,4-Diaminobutanoate (R06977, EC 2.6.1.76). Catalysed by diaminobutyrate-2-oxoglutarate transaminase: B1L02_23370.
* Glycine <=> L-Serine. 5,10-Methylenetetrahydrofolate + Glycine + H2O <=> Tetrahydrofolate + L-Serine (R00945, EC 2.1.2.1). Catalysed by glycine hydroxymethyltransferase: glyA (B1L02_03545).
* L-Serine => Pyruvate. L-Serine <=> Pyruvate + Ammonia (R00220, EC 4.3.1.17, 4.3.1.19). Catalysed by L-serine dehydratase: B1L02_10615; threonine dehydratase: ilvA (B1L02_01310).
* L-Serine + L-Homocysteine => L-Cystathionine. L-Serine + L-Homocysteine <=> L-Cystathionine + H2O (R01290, EC 4.2.1.22). Catalysed by cystathionine beta-synthase: B1L02_05875.
* L-Threonine <=> Glycine. L-Threonine <=> Glycine + Acetaldehyde (R00751, EC 4.1.2.48). Catalysed by threonine aldolase: B1L02_18780.
* Glycine <=> L-2-Amino-3-oxobutanoic acid. Acetyl-CoA + Glycine <=> CoA + L-2-Amino-3-oxobutanoic acid (R00371, EC 2.3.1.29). Catalysed by glycine C-acetyltransferase: B1L02_02465.
* Glycine <=> L-Allothreonine. L-Allothreonine <=> Glycine + Acetaldehyde (R06171, EC 4.1.2.48). Catalysed by threonine aldolase: B1L02_18780.
* L-Threonine => 2-Oxobutanoate. L-Threonine <=> 2-Oxobutanoate + Ammonia (R00996, EC 4.3.1.19). Catalysed by threonine dehydratase: ilvA.
* L-Threonine => L-2-Amino-3-oxobutanoic acid. L-Threonine + NAD+ <=> L-2-Amino-3-oxobutanoic acid + NADH + H+ (R01465, EC 1.1.1.103). Catalysed by threonine 3-dehydrogenase: B1L02_02470.
* L-Serine <=> D-Serine (R00589, EC 5.1.1.10). Catalysed by amino-acid racemase: B1L02_22740.
* L-Serine => L-Cysteine. L-Serine + Hydrogen sulfide <=> L-Cysteine + H2O (R00891, EC 4.2.1.22). Catalysed by cystathionine beta-synthase: B1L02_05875.
* L-Serine => Phosphatidylserine. CDP-diacylglycerol + L-Serine <=> CMP + Phosphatidylserine (R01800, EC 2.7.8.8). Catalysed by CDP-diacylglycerol---serine O-phosphatidyltransferase: pssA (B1L02_09085).
* L-Serine => L-Tryptophan. L-Serine + Indoleglycerol phosphate <=> L-Tryptophan + D-Glyceraldehyde 3-phosphate + H2O (R02722, EC 4.2.1.20). Catalysed by tryptophan synthase alpha chain: B1L02_06980; tryptophan synthase beta chain: trpB (B1L02_06985).
* D-Glycerate <=> Hydroxypyruvate. D-Glycerate + NAD+ <=> Hydroxypyruvate + NADH + H+ (R01388, EC 1.1.1.29). Catalysed by glycerate dehydrogenase: B1L02_03170.
* D-Glycerate => 3-Phospho-D-glycerate. ATP + D-Glycerate <=> ADP + 3-Phospho-D-glycerate (R01514, EC 2.7.1.31). Catalysed by D-glycerate 3-kinase: B1L02_19200.
* 2-Phospho-D-glycerate <=> 3-Phospho-D-glycerate (R01518, EC 5.4.2.12). Catalysed by 2,3-bisphosphoglycerate-independent phosphoglycerate mutase: B1L02_02160.

## Other genes on the map
* B1L02_04460: glyoxylate/hydroxypyruvate reductase

## Modules complete in this genome
* Serine biosynthesis, glycerate-3P => serine (M00020)
* Threonine biosynthesis, aspartate => homoserine => threonine (M00018)
* Betaine biosynthesis, choline => betaine (M00555)
* Glycine cleavage system (M00621)
